Protoheme biosynthesis in Winogradskyella ouciana

Class: Porphyrin-containing compound metabolism. Proteins placed by automatic annotation (unreviewed entries).

Sub-pathway: protoheme from protoporphyrin-IX
Step 1 of 1: protoporphyrin ferrochelatase (EC 4.98.1.1); coproporphyrin ferrochelatase (EC 4.99.1.9). Genes: hemH (F1003_04150, A0A7K1G9Z5)
  heme b + 2 H(+) = protoporphyrin IX + Fe(2+) [RHEA:22584]
  Fe-coproporphyrin III + 2 H(+) = coproporphyrin III + Fe(2+) [RHEA:49572]
